Organism: Desulfosporosinus hippei DSM 8344. Proteins placed by automatic annotation (unreviewed entries).

Sub-pathway: sn-glycerol 3-phosphate from glycerol
Step 1 of 1: glycerol kinase (EC 2.7.1.30). Genes: glpK (SAMN05443529_103202, A0A1G7UP98)
  glycerol + ATP = sn-glycerol 3-phosphate + ADP + H(+) [RHEA:21644]

Sub-pathway: glycerone phosphate from sn-glycerol 3-phosphate (anaerobic route)
Step 1 of 1: glycerol-3-phosphate dehydrogenase (EC 1.1.5.3). Genes: SAMN05443529_103206 (A0A1G7UPQ2)
  a quinone + sn-glycerol 3-phosphate = dihydroxyacetone phosphate + a quinol [RHEA:18977]

Pathway: glycerol degradation via glycerol kinase pathway (polyol metabolism) in Desulfosporosinus hippei DSM 8344.
